AGORA2 Rhizobium leguminosarum Vaf 108: Beta-alanine metabolism
Organism: Rhizobium leguminosarum Vaf 108
4 reactions and 14 genes.

reaction | equation | compartment | EC | gene rule | PMID
ABUTD: Aminobutyraldehyde Dehydrogenase | 4-Aminobutanal + H2O + NAD+ → 4-Aminobutanoate + 2 H+ + NADH | cytosol | 1.2.1.-, 1.2.1.19, 1.2.1.3 | (BMW22_RS07330 or BMW22_RS39445 or BMW22_RS03895 or BMW22_RS30810 or BMW22_RS30375 or BMW22_RS37595 or BMW22_RS24305 or BMW22_RS28105 or BMW22_RS41590 or BMW22_RS25975) or BMW22_RS24660 | -
ABUTR: 4-Aminobutyraldehyde:nad[c]+ oxidoreductase | 4-Aminobutanal + H2O + NADP+ ⇌ 4-Aminobutanoate + 2 H+ + NADPH | cytosol | 1.2.1.3 | BMW22_RS37595 or BMW22_RS24305 or BMW22_RS03895 or BMW22_RS30375 or BMW22_RS30810 or BMW22_RS07330 or BMW22_RS39445 or BMW22_RS41590 or BMW22_RS25975 or BMW22_RS28105 | -
BAMPPALDOX: Beta-Aminopropion Aldehyde:NAD+ Oxidoreductase | beta-Aminopropion aldehyde + H2O + NAD+ → beta-alanine + 2 H+ + NADH | cytosol | - | BMW22_RS41590 or BMW22_RS25975 or BMW22_RS28105 or BMW22_RS37595 or BMW22_RS24305 or BMW22_RS30375 or BMW22_RS03895 or BMW22_RS30810 or BMW22_RS07330 or BMW22_RS39445 | -
APATr: B-alanine-pyruvate aminotransferase | beta-alanine + Pyruvate ⇌ L-alanine + 3-oxopropanoate | cytosol | 2.6.1.18 | BMW22_RS13265 or BMW22_RS28555 or BMW22_RS02835 | -